Cell cycle organisation > mitosis and meiosis > chromosome segregation
Spirodela polyrhiza, MapMan bin assignment (PLAZA 5.0)

Identifier: 13.3.2
Parent bin: Cell cycle organisation > mitosis and meiosis
Child terms with annotated genes: Cell cycle organisation > mitosis and meiosis > chromosome segregation > centromere assembly and maintenance (5); Cell cycle organisation > mitosis and meiosis > chromosome segregation > kinetochore proteins (6); Cell cycle organisation > mitosis and meiosis > chromosome segregation > microtubule destabilizing motor protein (Kinesin-13) (3)

Cell cycle organisation > mitosis and meiosis > chromosome segregation > centromere assembly and maintenance (5):
- Spipo11G0045200
- Spipo12G0016800
- Spipo28G0013800
- Spipo8G0017900
- Spipo8G0018200

Cell cycle organisation > mitosis and meiosis > chromosome segregation > kinetochore proteins (6):
- Spipo18G0021100
- Spipo1G0012400
- Spipo1G0012500
- Spipo21G0011600
- Spipo21G0011700
- Spipo2G0048400

Cell cycle organisation > mitosis and meiosis > chromosome segregation > microtubule destabilizing motor protein (Kinesin-13) (3):
- Spipo18G0009300
- Spipo3G0035700
- Spipo6G0047300
